Histidine metabolism in Ruminococcaceae bacterium KHP2
Subsystem of EMBL GEMs Ruminococcaceae bacterium KHP2, a genome-scale metabolic model of Ruminococcaceae bacterium KHP2. It holds 11 reactions and 11 genes.
The model file names no subsystems; reactions are grouped by the subsystem or pathway that their identifiers have in BiGG, VMH, KEGG or MetaCyc, so a group may be only a fragment of its pathway.

1. N-Formyl-L-glutamate amidohydrolase (NFORGLUAH), EC 3.5.1.68
   H2O + N-Formyl-L-glutamate -> Formate + L-Glutamate + 2 H+  (cytosol)

2. Histidinol-phosphate transaminase (HSTPT), EC 2.6.1.9
   L-Glutamate + 3-(Imidazol-4-yl)-2-oxopropyl phosphate -> 2-Oxoglutarate + L-Histidinol phosphate  (cytosol)
   Genes: WP_084330126.1

3. Histidinol-phosphatase (HISTP), EC 3.1.3.15
   H2O + L-Histidinol phosphate -> L-Histidinol + Phosphate  (cytosol)
   Genes: WP_028512552.1 or WP_084330127.1

4. Histidinol dehydrogenase (HISTD), EC 1.1.1.23
   H2O + L-Histidinol + 2 NAD+ -> 3 H+ + L-Histidine + 2 NADH  (cytosol)
   Genes: WP_037273910.1

5. Phosphoribosylpyrophosphate synthetase (PRPPS), EC 2.7.6.1
   ATP + Alpha-D-Ribose 5-phosphate <-> AMP + H+ + 5-Phospho-alpha-D-ribose 1-diphosphate  (cytosol)
   Genes: WP_028512633.1 or WP_028512634.1

6. ATP phosphoribosyltransferase (ATPPRT), EC 2.4.2.17
   ATP + 5-Phospho-alpha-D-ribose 1-diphosphate -> Diphosphate + 1-(5-Phosphoribosyl)-ATP  (cytosol)
   Genes: WP_037273913.1

7. Phosphoribosyl-ATP pyrophosphatase (PRATPP), EC 3.6.1.31
   H2O + 1-(5-Phosphoribosyl)-ATP -> H+ + Diphosphate + 1-(5-Phosphoribosyl)-AMP  (cytosol)
   Genes: WP_028513664.1

8. Phosphoribosyl-AMP cyclohydrolase (PRAMPC), EC 3.5.4.19
   H2O + 1-(5-Phosphoribosyl)-AMP -> 1-(5-Phosphoribosyl)-5-[(5-phosphoribosylamino)methylideneamino]imidazole-4-carboxamide  (cytosol)

9. 1-(5-phosphoribosyl)-5-[(5-phosphoribosylamino)methylideneamino)imidazole-4-carboxamide isomerase (PRMICI), EC 5.3.1.16
   1-(5-Phosphoribosyl)-5-[(5-phosphoribosylamino)methylideneamino]imidazole-4-carboxamide <-> 5-[(5-phospho-1-deoxyribulos-1-ylamino)methylideneamino]-1-(5-phosphoribosyl)imidazole-4-carboxamide  (cytosol)
   Genes: WP_028513666.1

10. Imidazole-glycerol-3-phosphate synthase (IG3PS), EC 4.1.3.-
   L-Glutamine + 5-[(5-phospho-1-deoxyribulos-1-ylamino)methylideneamino]-1-(5-phosphoribosyl)imidazole-4-carboxamide -> 5-Amino-1-(5-Phospho-D-ribosyl)imidazole-4-carboxamide + D-erythro-1-(Imidazol-4-yl)glycerol 3-phosphate + L-Glutamate + H+  (cytosol)
   Genes: WP_084330128.1 or (WP_028513667.1 and WP_084330128.1)

11. Imidazoleglycerol-phosphate dehydratase (IGPDH), EC 4.2.1.19
   D-erythro-1-(Imidazol-4-yl)glycerol 3-phosphate -> H2O + 3-(Imidazol-4-yl)-2-oxopropyl phosphate  (cytosol)
   Genes: WP_084330127.1

Genes: WP_037273913.1, WP_037273910.1, WP_028512552.1, WP_084330127.1, WP_084330126.1, WP_084330128.1, WP_028513667.1, WP_028513664.1, WP_028513666.1, WP_028512633.1, WP_028512634.1